Glycine, serine and threonine metabolism in Aliivibrio finisterrensis
Subsystem of Aliivibrio_finisterrensis_MAG_01__testmultiplegenomes_RAST_fbamodel_SEED_model (TheMEMOLab/SalmonMicrobialGenomeAtlas_SMGA), a genome-scale metabolic model of Aliivibrio finisterrensis. It holds 12 reactions and 15 genes.
The model file names no subsystems; reactions are grouped by the subsystem or pathway that their identifiers have in BiGG, VMH, KEGG or MetaCyc, so a group may be only a fragment of its pathway.

- NAD + Dihydrolipolprotein <-> NADH + H+ + Lipoylprotein in the cytosol_0. dihydrolipoylprotein:NAD+ oxidoreductase (EC 1.8.1.4), encoded by Aliivibrio_finisterrensis_MAG_01__testmultiplegenomes.RAST.CDS.49 or Aliivibrio_finisterrensis_MAG_01__testmultiplegenomes.RAST.CDS.18.
- ATP + L-Aspartate <-> ADP + 4-Phospho-L-aspartate in the cytosol_0. ATP:L-aspartate 4-phosphotransferase (EC 2.7.2.4), encoded by Aliivibrio_finisterrensis_MAG_01__testmultiplegenomes.RAST.CDS.12 or Aliivibrio_finisterrensis_MAG_01__testmultiplegenomes.RAST.CDS.1091 or Aliivibrio_finisterrensis_MAG_01__testmultiplegenomes.RAST.CDS.229 or Aliivibrio_finisterrensis_MAG_01__testmultiplegenomes.RAST.CDS.642 or Aliivibrio_finisterrensis_MAG_01__testmultiplegenomes.RAST.CDS.1126.
- ATP + Glycerate -> ADP + H+ + 3-Phosphoglycerate in the cytosol_0. ATP:(R)-glycerate 3-phosphotransferase (EC 2.7.1.31), encoded by Aliivibrio_finisterrensis_MAG_01__testmultiplegenomes.RAST.CDS.1021.
- NAD + 3-Phosphoglycerate <-> NADH + H+ + 3-Phosphonooxypyruvate in the cytosol_0. 3-Phospho-D-glycerate:NAD+ 2-oxidoreductase (EC 1.1.1.95), encoded by Aliivibrio_finisterrensis_MAG_01__testmultiplegenomes.RAST.CDS.217.
- H2O + Glycine + 5-10-Methylenetetrahydrofolate <-> L-Serine + Tetrahydrofolate in the cytosol_0. 5,10-Methylenetetrahydrofolate:glycine hydroxymethyltransferase (EC 2.1.2.1), encoded by Aliivibrio_finisterrensis_MAG_01__testmultiplegenomes.RAST.CDS.654 or Aliivibrio_finisterrensis_MAG_01__testmultiplegenomes.RAST.CDS.986.
- Pyruvate + L-Serine <-> L-Alanine + Hydroxypyruvate in the cytosol_0. L-Serine:pyruvate aminotransferase (EC 2.6.1.51), encoded by Aliivibrio_finisterrensis_MAG_01__testmultiplegenomes.RAST.CDS.1090.
- NAD + L-Homoserine <-> NADH + H+ + L-Aspartate4-semialdehyde in the cytosol_0. L-Homoserine:NAD+ oxidoreductase (EC 1.1.1.3), encoded by Aliivibrio_finisterrensis_MAG_01__testmultiplegenomes.RAST.CDS.12 or Aliivibrio_finisterrensis_MAG_01__testmultiplegenomes.RAST.CDS.229 or Aliivibrio_finisterrensis_MAG_01__testmultiplegenomes.RAST.CDS.642.
- NADP + L-Homoserine <-> NADPH + H+ + L-Aspartate4-semialdehyde in the cytosol_0. L-Homoserine:NADP+ oxidoreductase (EC 1.1.1.3), encoded by Aliivibrio_finisterrensis_MAG_01__testmultiplegenomes.RAST.CDS.12 or Aliivibrio_finisterrensis_MAG_01__testmultiplegenomes.RAST.CDS.229 or Aliivibrio_finisterrensis_MAG_01__testmultiplegenomes.RAST.CDS.642.
- ATP + L-Homoserine -> ADP + H+ + O-Phospho-L-homoserine in the cytosol_0. ATP:L-homoserine O-phosphotransferase (EC 2.7.1.39), encoded by Aliivibrio_finisterrensis_MAG_01__testmultiplegenomes.RAST.CDS.228.
- H2O + O-Phospho-L-homoserine -> Phosphate + L-Threonine in the cytosol_0. O phospho L homoserine phosphate lyase adding waterL threonine forming (EC 4.2.3.1, 4.2.99.2), encoded by Aliivibrio_finisterrensis_MAG_01__testmultiplegenomes.RAST.CDS.227.
- H2O + phosphoserine -> Phosphate + L-Serine in the cytosol_0. O phospho L serine phosphohydrolase (EC 3.1.3.3), encoded by Aliivibrio_finisterrensis_MAG_01__testmultiplegenomes.RAST.CDS.923.
- H+ + Glycine + Succinyl-CoA -> 5-Aminolevulinate + CoA + CO2 in the cytosol_0. Succinyl-CoA:glycine C-succinyl-transferase(decarboxylating) (EC 2.3.1.37), encoded by unknown gene.

Genes: Aliivibrio_finisterrensis_MAG_01__testmultiplegenomes.RAST.CDS.49, Aliivibrio_finisterrensis_MAG_01__testmultiplegenomes.RAST.CDS.18, Aliivibrio_finisterrensis_MAG_01__testmultiplegenomes.RAST.CDS.12, Aliivibrio_finisterrensis_MAG_01__testmultiplegenomes.RAST.CDS.1091, Aliivibrio_finisterrensis_MAG_01__testmultiplegenomes.RAST.CDS.229, Aliivibrio_finisterrensis_MAG_01__testmultiplegenomes.RAST.CDS.642, Aliivibrio_finisterrensis_MAG_01__testmultiplegenomes.RAST.CDS.1126, Aliivibrio_finisterrensis_MAG_01__testmultiplegenomes.RAST.CDS.1021, Aliivibrio_finisterrensis_MAG_01__testmultiplegenomes.RAST.CDS.654, Aliivibrio_finisterrensis_MAG_01__testmultiplegenomes.RAST.CDS.986, Aliivibrio_finisterrensis_MAG_01__testmultiplegenomes.RAST.CDS.1090, Aliivibrio_finisterrensis_MAG_01__testmultiplegenomes.RAST.CDS.228, Aliivibrio_finisterrensis_MAG_01__testmultiplegenomes.RAST.CDS.923, Aliivibrio_finisterrensis_MAG_01__testmultiplegenomes.RAST.CDS.227, Aliivibrio_finisterrensis_MAG_01__testmultiplegenomes.RAST.CDS.217